Propanoate metabolism - Laribacter hongkongensis
KEGG pathway lhk00640
Organism: Laribacter hongkongensis (Prokaryotes > Bacteria > Betaproteobacteria > Laribacter)
The steps and any description are KEGG's general ones. This genome's genes are matched to them by orthology.
Only part of this genome's gene assignments is listed here.
Class: Metabolism > Carbohydrate metabolism

Methylcitrate cycle (module M00982, complete in this genome)
Step 1: Oxaloacetate + Propanoyl-CoA <=> 2-Methylcitrate. 2-Methylcitrate + CoA <=> Propanoyl-CoA + Oxaloacetate + H2O (R00931, EC 2.3.3.5). Catalysed by 2-methylcitrate synthase: LHK_02308.
Step 2: 2-Methylcitrate => 2-Methyl-trans-aconitate. 2-Methylcitrate <=> 2-Methyl-trans-aconitate + H2O (R11263, EC 4.2.1.117). Catalysed by 2-methylcitrate dehydratase (2-methyl-trans-aconitate forming): LHK_02309.
Step 3: 2-Methyl-trans-aconitate <=> (Z)-But-2-ene-1,2,3-tricarboxylate (R11264, EC 5.3.3.-). Catalysed by 2-methylaconitate isomerase: LHK_02310.
Step 4: (Z)-But-2-ene-1,2,3-tricarboxylate <=> (2S,3R)-3-Hydroxybutane-1,2,3-tricarboxylate. (2S,3R)-3-Hydroxybutane-1,2,3-tricarboxylate <=> (Z)-But-2-ene-1,2,3-tricarboxylate + H2O (R04425, EC 4.2.1.99). Catalysed by aconitate hydratase 2 / 2-methylisocitrate dehydratase: acnB (LHK_02151); aconitate hydratase A / 2-methylisocitrate dehydratase: acnA (LHK_02153).
Step 5: (2S,3R)-3-Hydroxybutane-1,2,3-tricarboxylate <=> Succinate. (2S,3R)-3-Hydroxybutane-1,2,3-tricarboxylate <=> Pyruvate + Succinate (R00409, EC 4.1.3.30). Catalysed by isocitrate/methylisocitrate lyase: LHK_02742; methylisocitrate lyase: LHK_02306.
Step 6: Succinate => Fumarate. Quinone + Succinate <=> Hydroquinone + Fumarate (R02164, EC 1.3.5.1). Catalysed by succinate dehydrogenase flavoprotein subunit: sdhA (LHK_02419); succinate dehydrogenase iron-sulfur subunit: sdhB (LHK_02418); succinate dehydrogenase cytochrome b subunit: sdhC (LHK_02421); succinate dehydrogenase membrane anchor subunit: sdhD (LHK_02420).
Step 7: Fumarate => (S)-Malate. (S)-Malate <=> Fumarate + H2O (R01082, EC 4.2.1.2). Catalysed by fumarate hydratase, class I: fumB (LHK_02542); fumarate hydratase, class II: LHK_00495.
Step 8: (S)-Malate => Oxaloacetate. (S)-Malate + NAD+ <=> Oxaloacetate + NADH + H+ (R00342, EC 1.1.1.37). Catalysed by malate dehydrogenase: mdh (LHK_02423).

Further reactions
- Propenoyl-CoA <=> 3-Hydroxypropionyl-CoA. 3-Hydroxypropionyl-CoA <=> Propenoyl-CoA + H2O (R03045, EC 4.2.1.17). Catalysed by enoyl-CoA hydratase: LHK_00990.
- 3-Oxopropanoate => Acetyl-CoA. 3-Oxopropanoate + CoA + NAD+ <=> Acetyl-CoA + CO2 + NADH + H+ (R00705, EC 1.2.1.18, 1.2.1.27). Catalysed by malonate-semialdehyde dehydrogenase (acetylating) / methylmalonate-semialdehyde dehydrogenase: mmsA1 (LHK_00216).
- 3-Oxopropanoate => Acetyl-CoA. 3-Oxopropanoate + CoA + NADP+ <=> Acetyl-CoA + CO2 + NADPH + H+ (R00706, EC 1.2.1.18). Catalysed by malonate-semialdehyde dehydrogenase (acetylating) / methylmalonate-semialdehyde dehydrogenase: mmsA1.
- Propanoyl-CoA <=> Propionyladenylate. Propionyladenylate + CoA <=> AMP + Propanoyl-CoA (R00926, EC 6.2.1.1, 6.2.1.17). Catalysed by acetyl-CoA synthetase: acsA (LHK_01225); propionyl-CoA synthetase: LHK_02062.
- Propionyladenylate <=> Propanoate. ATP + Propanoate <=> Diphosphate + Propionyladenylate (R01354, EC 6.2.1.1, 6.2.1.17). Catalysed by acetyl-CoA synthetase: acsA; propionyl-CoA synthetase: LHK_02062.
- Propanoyl phosphate <=> Propanoyl-CoA. Propanoyl-CoA + Orthophosphate <=> Propanoyl phosphate + CoA (R00921, EC 2.3.1.8). Catalysed by phosphate acetyltransferase: ptb (LHK_02452).
- Thiamin diphosphate + 2-Oxobutanoate => 2-(alpha-Hydroxypropyl)thiamine diphosphate. 2-Oxobutanoate + Thiamin diphosphate <=> 2-(alpha-Hydroxypropyl)thiamine diphosphate + CO2 (R10996, EC 1.2.4.4). Catalysed by 2-oxoisovalerate dehydrogenase E1 component subunit alpha: LHK_02271; 2-oxoisovalerate dehydrogenase E1 component subunit beta: LHK_02270.
- 2-(alpha-Hydroxypropyl)thiamine diphosphate + Enzyme N6-(lipoyl)lysine <=> Enzyme N6-(S-propyldihydrolipoyl)lysine + Thiamin diphosphate (R10997, EC 1.2.4.4). Catalysed by 2-oxoisovalerate dehydrogenase E1 component subunit alpha: LHK_02271; 2-oxoisovalerate dehydrogenase E1 component subunit beta: LHK_02270.
- Enzyme N6-(S-propyldihydrolipoyl)lysine => Enzyme N6-(dihydrolipoyl)lysine + Propanoyl-CoA. Propanoyl-CoA + Enzyme N6-(dihydrolipoyl)lysine <=> CoA + Enzyme N6-(S-propyldihydrolipoyl)lysine (R10998, EC 2.3.1.168). Catalysed by 2-oxoisovalerate dehydrogenase E2 component (dihydrolipoyl transacylase): LHK_02269.
- Enzyme N6-(dihydrolipoyl)lysine => Enzyme N6-(lipoyl)lysine. Enzyme N6-(dihydrolipoyl)lysine + NAD+ <=> Enzyme N6-(lipoyl)lysine + NADH + H+ (R07618, EC 1.8.1.4). Catalysed by dihydrolipoyl dehydrogenase: lpdA1 (LHK_00131), LHK_01492, lpdA2 (LHK_02413).
- Propanoate <=> Propanoyl phosphate. ATP + Propanoate <=> ADP + Propanoyl phosphate (R01353, EC 2.7.2.1). Catalysed by acetate kinase: LHK_02453.
- beta-Alanine <=> 3-Oxopropanoate. beta-Alanine + 2-Oxoglutarate <=> 3-Oxopropanoate + L-Glutamate (R00908, EC 2.6.1.19). Catalysed by 4-aminobutyrate aminotransferase: goaG (LHK_02823).
- Acetyl-CoA => Malonyl-CoA. ATP + Acetyl-CoA + HCO3- <=> ADP + Orthophosphate + Malonyl-CoA (R00742, EC 6.4.1.2). Catalysed by acetyl-CoA carboxylase, biotin carboxylase subunit: accC (LHK_00600); acetyl-CoA carboxylase carboxyl transferase subunit alpha: accA (LHK_00855); acetyl-CoA carboxylase carboxyl transferase subunit beta: accD (LHK_01253); acetyl-CoA carboxylase biotin carboxyl carrier protein: accB (LHK_00599).
- (S)-Methylmalonate semialdehyde => Propanoyl-CoA. (S)-Methylmalonate semialdehyde + CoA + NAD+ <=> Propanoyl-CoA + CO2 + NADH + H+ (R00935, EC 1.2.1.27). Catalysed by malonate-semialdehyde dehydrogenase (acetylating) / methylmalonate-semialdehyde dehydrogenase: mmsA1.
- Succinate <=> Succinyl-CoA. ATP + Succinate + CoA <=> ADP + Orthophosphate + Succinyl-CoA (R00405, EC 6.2.1.5). Catalysed by succinyl-CoA synthetase alpha subunit: sucD (LHK_02411); succinyl-CoA synthetase beta subunit: sucC (LHK_02412).
- Methylglyoxal => Hydroxyacetone. Methylglyoxal + NADPH + H+ <=> Hydroxyacetone + NADP+ (R02528, EC 1.1.1.-). Catalysed by NADP-dependent alcohol dehydrogenase: LHK_01944, yqhD (LHK_02668).

Modules complete in this genome
- Methylcitrate cycle (M00982)
